One subsystem of Lactobacillus kefiri strain KR (Tjmoutinho/Lactobacillus), a genome-scale metabolic model of Lentilactobacillus kefiri: 9 reactions and 9 genes.
The model file names no subsystems; reactions are grouped by the subsystem or pathway that their identifiers have in BiGG, VMH, KEGG or MetaCyc, so a group may be only a fragment of its pathway.

1. sn-Glycero-3-phosphocholine glycerophosphohydrolase, EC 3.1.4.2, 3.1.4.46
   H2O + Glycerophosphocholine => H+ + Glycerol-3-phosphate + Choline  (cytosol)
   Genes: 33962_._3_._peg_._1703 or 33962_._3_._peg_._487 or 33962_._3_._peg_._827

2. sn-Glycerol-3-phosphate:NADP+ 2-oxidoreductase, EC 1.1.1.94
   NADP + Glycerol-3-phosphate <=> NADPH + H+ + Glycerone-phosphate  (cytosol)
   Genes: 33962_._3_._peg_._839 or 33962_._3_._peg_._839

3. sn-Glycerol-3-phosphate:NAD+ 2-oxidoreductase, EC 1.1.1.8, 1.1.1.94
   NAD + Glycerol-3-phosphate <=> NADH + H+ + Glycerone-phosphate  (cytosol)
   Genes: 33962_._3_._peg_._839 or 33962_._3_._peg_._839

4. Acyl-CoA:glycerone-phosphate O-acyltransferase, EC 2.3.1.42
   Glycerone-phosphate + Acyl-CoA <=> CoA + Acylglycerone phosphate  (cytosol)
   Genes: 33962_._3_._peg_._741

5. sn-Glycero-3-phosphoethanolamine glycerophosphohydrolase, EC 3.1.4.2, 3.1.4.46
   H2O + Glycerophosphoethanolamine <=> H+ + Glycerol-3-phosphate + Aminoethanol  (cytosol)
   Genes: 33962_._3_._peg_._1703 or 33962_._3_._peg_._487 or 33962_._3_._peg_._827

6. CTP:sn-glycerol-3-phosphate cytidylyltransferase, EC 2.7.7.39
   CTP + Glycerol-3-phosphate <=> PPi + CDPglycerol  (cytosol)
   Genes: 33962_._3_._peg_._202

7. ethanolamine ammonia-lyase (acetaldehyde-forming), EC 4.3.1.7
   Aminoethanol <=> NH3 + Acetaldehyde  (cytosol)
   Genes: 33962_._3_._peg_._1570

8. ATP:choline phosphotransferase, EC 2.7.1.32
   ATP + Choline <=> ADP + H+ + Phosphocholine  (cytosol)
   Genes: 33962_._3_._peg_._680

9. CTP:ethanolamine-phosphate cytidylyltransferase, EC 2.7.7.14
   CTP + Phosphoethanolamine <=> PPi + CDPethanolamine  (cytosol)
   Genes: 33962_._3_._peg_._1969

Genes: 33962_._3_._peg_._1570, 33962_._3_._peg_._839, 33962_._3_._peg_._1703, 33962_._3_._peg_._487, 33962_._3_._peg_._827, 33962_._3_._peg_._1969, 33962_._3_._peg_._680, 33962_._3_._peg_._741, 33962_._3_._peg_._202

Subsystem: Glycerophospholipid metabolism